Iron-sulfur cluster biosynthesis in Chitinophaga flava

Class: Cofactor biosynthesis. Proteins placed by automatic annotation (unreviewed entries).

Member: cysteine desulfurase (EC 2.8.1.7). Genes: iscS (DF182_10740, A0A365Y6H5)
  (sulfur carrier)-H + L-cysteine = (sulfur carrier)-SH + L-alanine [RHEA:43892]
